Organism: Vitis vinifera
Source: GrapeCyc enzyme list, placed on PMN pathways by enzyme name (computationally predicted pathway/genome database)

Reactions in order:
1. ATP + L-methionine + H2O => S-adenosyl-L-methionine + phosphate + diphosphate (EC 2.5.1.6)
   enzyme: methionine adenosyltransferase, encoded by Vitvi07g02247, Vitvi03g01776, Vitvi08g04037, Vitvi08g04041, Vitvi08g04349, Vitvi14g02444, Vitvi19g01463, Vitvi14g04477, Vitvi05g00242, Vitvi05g04563, Vitvi06g01325

Genes (11): Vitvi07g02247, Vitvi03g01776, Vitvi08g04037, Vitvi08g04041, Vitvi08g04349, Vitvi14g02444, Vitvi19g01463, Vitvi14g04477, Vitvi05g00242, Vitvi05g04563, Vitvi06g01325

The pathway described above is: S-adenosyl-L-methionine biosynthesis

Identifier: SAM-PWY
Synonyms: S-adenosylmethionine biosynthesis
Pathway class: S-adenosyl-L-methionine Biosynthesis
Part of: L-methionine salvage cycle I (bacteria and plants); L-methionine salvage cycle II (plants)
Linked pathways: L-methionine -> L-methionine biosynthesis I
Evidence in the reference record: experimental

Summary (from the reference record of this pathway):
The biosynthesis of S-adenosylmethionine (SAM), an important methyl donor, is from methionine. The condensation of methionine and ATP results in a positively charged and thus active sulfonium ion in SAM, and consequently the bounded methyl group can be easily transferred to methyl acceptors.
